Target: A6ITJ7
Organism: Rattus norvegicus (translated from human by orthology)
Evidence: text mining, prediction, high-throughput screens or automatic expansion of pathway diagrams; not curated as such by hand
Identifier: A6ITJ7

Text-mined or predicted regulation:
1. Transcription factors without a cited paper, each regulates transcription of A6ITJ7: A0A8I5ZMQ8, Hnf4a, Mitf, Prdm14 [PAZAR, DoRothEA confidence D]